L-phenylalanine biosynthesis in Janibacter limosus

Class: Amino-acid biosynthesis. Proteins placed by automatic annotation (unreviewed entries).

Sub-pathway: phenylpyruvate from prephenate
Step 1 of 1: prephenate dehydratase (EC 4.2.1.51). Genes: pheA (EXU32_15050, A0A4P6MWQ0)
  prephenate + H(+) = 3-phenylpyruvate + CO2 + H2O [RHEA:21648]
